Organism: Oryza sativa ssp. indica
Source: MapMan bin assignment (PLAZA 5.0)

Genes assigned to this bin (7):
OsR498G0101714600.01 OsR498G0917060400.01 OsR498G0815885000.01 OsR498G0511293200.01 OsR498G0815884600.01 OsR498G0101806500.01 OsR498G0100138300.01

MapMan bin: Lipid metabolism > glycerolipid biosynthesis > diacylglycerol > phosphatidate phosphatase (LPP-alpha)
Identifier: 5.2.2.1
Parent bin: Lipid metabolism > glycerolipid biosynthesis > diacylglycerol
